Selenocysteinyl-tRNA(Sec) biosynthesis in Nocardia coubleae

Class: Aminoacyl-tRNA biosynthesis. Proteins placed by automatic annotation (unreviewed entries).

Sub-pathway: L-seryl-tRNA(Sec) from L-serine and tRNA(Sec)
Step 1 of 1: serine--tRNA ligase (EC 6.1.1.11). Genes: serS (HGA10_29945, A0A846WFT7)
  tRNA(Sec) + L-serine + ATP = L-seryl-tRNA(Sec) + AMP + diphosphate + H(+) [RHEA:42580]
  tRNA(Ser) + L-serine + ATP = L-seryl-tRNA(Ser) + AMP + diphosphate + H(+) [RHEA:12292]
